A KEGG organism pathway
Organism: Corynebacterium maris (Prokaryotes > Bacteria > Actinomycetota > Corynebacterium)
Derived from the reference map by orthology, which does not show that the pathway is active here.

## Reaction sequence 1
1) alpha-D-Glucose => alpha-D-Glucose 6-phosphate. ATP + alpha-D-Glucose <=> ADP + alpha-D-Glucose 6-phosphate (R01786, EC 2.7.1.2). Catalysed by glucokinase: B841_08895. Alternatively: Polyphosphate + alpha-D-Glucose <=> Polyphosphate + alpha-D-Glucose 6-phosphate (R02189, EC 2.7.1.63). Catalysed by polyphosphate glucokinase: B841_07560.
2) alpha-D-Glucose 6-phosphate <=> D-Fructose 6-phosphate (R13199, EC 5.3.1.9). Catalysed by glucose-6-phosphate isomerase: pgi (B841_03970).
3) D-Fructose 6-phosphate => D-Fructose 1,6-bisphosphate. ATP + D-Fructose 6-phosphate <=> ADP + D-Fructose 1,6-bisphosphate (R00756, EC 2.7.1.11). Catalysed by ATP-dependent phosphofructokinase / diphosphate-dependent phosphofructokinase: B841_05960.
4) D-Fructose 1,6-bisphosphate <=> Glycerone phosphate + D-Glyceraldehyde 3-phosphate (R01068, EC 4.1.2.13). Catalysed by fructose-bisphosphate aldolase, class II: B841_11555.
5) Glycerone phosphate <=> D-Glyceraldehyde 3-phosphate. D-Glyceraldehyde 3-phosphate <=> Glycerone phosphate (R01015, EC 5.3.1.1). Catalysed by triosephosphate isomerase (TIM): tpiA (B841_07085).
6) D-Glyceraldehyde 3-phosphate <=> 3-Phospho-D-glyceroyl phosphate. D-Glyceraldehyde 3-phosphate + Orthophosphate + NAD+ <=> 3-Phospho-D-glyceroyl phosphate + NADH + H+ (R01061, EC 1.2.1.12). Catalysed by glyceraldehyde 3-phosphate dehydrogenase (phosphorylating): B841_04220, B841_07095.
7) 3-Phospho-D-glyceroyl phosphate <=> 3-Phospho-D-glycerate. ATP + 3-Phospho-D-glycerate <=> ADP + 3-Phospho-D-glyceroyl phosphate (R01512, EC 2.7.2.3). Catalysed by phosphoglycerate kinase: pgk (B841_07090).
8) 3-Phospho-D-glycerate <=> 2-Phospho-D-glycerate. 2-Phospho-D-glycerate <=> 3-Phospho-D-glycerate (R01518, EC 5.4.2.11). Catalysed by 2,3-bisphosphoglycerate-dependent phosphoglycerate mutase: gpmA (B841_02055).
9) 2-Phospho-D-glycerate <=> Phosphoenolpyruvate. 2-Phospho-D-glycerate <=> Phosphoenolpyruvate + H2O (R00658, EC 4.2.1.11). Catalysed by enolase 1/2/3: eno (B841_04440).
10) Phosphoenolpyruvate => Pyruvate. ATP + Pyruvate <=> ADP + Phosphoenolpyruvate (R00200, EC 2.7.1.40). Catalysed by pyruvate kinase: B841_08440, B841_12135.

## Reaction sequence 2
1) Oxaloacetate => Phosphoenolpyruvate. GTP + Oxaloacetate <=> GDP + Phosphoenolpyruvate + CO2 (R00431, EC 4.1.1.32). Catalysed by phosphoenolpyruvate carboxykinase (GTP): B841_11915. Alternatively: ITP + Oxaloacetate <=> IDP + Phosphoenolpyruvate + CO2 (R00726, EC 4.1.1.32). Catalysed by phosphoenolpyruvate carboxykinase (GTP): B841_11915.
2) Phosphoenolpyruvate <=> 2-Phospho-D-glycerate. Reaction R00658 (eno), as in step 9 of reaction sequence 1.
3) 2-Phospho-D-glycerate <=> 3-Phospho-D-glycerate. Reaction R01518 (gpmA), as in step 8 of reaction sequence 1.
4) 3-Phospho-D-glycerate <=> 3-Phospho-D-glyceroyl phosphate. Reaction R01512 (pgk), as in step 7 of reaction sequence 1.
5) 3-Phospho-D-glyceroyl phosphate <=> D-Glyceraldehyde 3-phosphate. Reaction R01061 (B841_04220, B841_07095), as in step 6 of reaction sequence 1.
6) D-Glyceraldehyde 3-phosphate <=> Glycerone phosphate. Reaction R01015 (tpiA), as in step 5 of reaction sequence 1.
7) Glycerone phosphate + D-Glyceraldehyde 3-phosphate <=> D-Fructose 1,6-bisphosphate. Reaction R01068 (B841_11555), as in step 4 of reaction sequence 1.
8) D-Fructose 1,6-bisphosphate => D-Fructose 6-phosphate. D-Fructose 1,6-bisphosphate + H2O <=> D-Fructose 6-phosphate + Orthophosphate (R00762, EC 3.1.3.11). Catalysed by fructose-1,6-bisphosphatase II: glpX (B841_04615).

## Reaction sequence 3
1) Pyruvate + Thiamin diphosphate => 2-(alpha-Hydroxyethyl)thiamine diphosphate. Pyruvate + Thiamin diphosphate <=> 2-(alpha-Hydroxyethyl)thiamine diphosphate + CO2 (R00014, EC 1.2.4.1). Catalysed by pyruvate dehydrogenase E1 component: aceE (B841_09175).
2) 2-(alpha-Hydroxyethyl)thiamine diphosphate + Enzyme N6-(lipoyl)lysine <=> [Dihydrolipoyllysine-residue acetyltransferase] S-acetyldihydrolipoyllysine + Thiamin diphosphate (R03270, EC 1.2.4.1). Catalysed by pyruvate dehydrogenase E1 component: aceE.
3) [Dihydrolipoyllysine-residue acetyltransferase] S-acetyldihydrolipoyllysine <=> Acetyl-CoA + Enzyme N6-(dihydrolipoyl)lysine. Acetyl-CoA + Enzyme N6-(dihydrolipoyl)lysine <=> CoA + [Dihydrolipoyllysine-residue acetyltransferase] S-acetyldihydrolipoyllysine (R02569, EC 2.3.1.12). Catalysed by pyruvate dehydrogenase E2 component (dihydrolipoyllysine-residue acetyltransferase): aceF (B841_08985).
* Alternative to steps 1-3: Pyruvate => Acetyl-CoA. Pyruvate + CoA + NAD+ <=> Acetyl-CoA + CO2 + NADH + H+ (R00209, EC 1.2.1.104). Catalysed by pyruvate dehydrogenase E1 component: aceE; dihydrolipoyl dehydrogenase: B841_01825; pyruvate dehydrogenase E2 component (dihydrolipoyllysine-residue acetyltransferase): aceF.
4) Enzyme N6-(dihydrolipoyl)lysine <=> Enzyme N6-(lipoyl)lysine. Enzyme N6-(dihydrolipoyl)lysine + NAD+ <=> Enzyme N6-(lipoyl)lysine + NADH + H+ (R07618, EC 1.8.1.4). Catalysed by dihydrolipoyl dehydrogenase: B841_01825.

## Further reactions
* beta-D-Glucose => beta-D-Glucose 6-phosphate. ATP + beta-D-Glucose <=> ADP + beta-D-Glucose 6-phosphate (R01600, EC 2.7.1.2). Catalysed by glucokinase: B841_08895.
* beta-D-Glucose => beta-D-Glucose 6-phosphate. Polyphosphate + beta-D-Glucose <=> Polyphosphate + beta-D-Glucose 6-phosphate (R02187, EC 2.7.1.63). Catalysed by polyphosphate glucokinase: B841_07560.
* alpha-D-Glucose 6-phosphate <=> beta-D-Glucose 6-phosphate (R02739, EC 5.1.3.15, 5.3.1.9). Catalysed by glucose-6-phosphate 1-epimerase: B841_09895; glucose-6-phosphate isomerase: pgi.
* alpha-D-Glucose 6-phosphate <=> beta-D-Fructose 6-phosphate (R02740, EC 5.3.1.9). Catalysed by glucose-6-phosphate isomerase: pgi.
* D-Fructose 6-phosphate <=> D-Fructose 1,6-bisphosphate. Diphosphate + D-Fructose 6-phosphate <=> Orthophosphate + D-Fructose 1,6-bisphosphate (R00764, EC 2.7.1.90). Catalysed by ATP-dependent phosphofructokinase / diphosphate-dependent phosphofructokinase: B841_05960.
* Acetaldehyde <=> Acetate. Acetaldehyde + NAD+ + H2O <=> Acetate + NADH + H+ (R00710, EC 1.2.1.3). Catalysed by aldehyde dehydrogenase (NAD+): B841_09460, B841_12580.
* Acetaldehyde <=> Acetate. Acetaldehyde + NADP+ + H2O <=> Acetate + NADPH + H+ (R00711, EC 1.2.1.-). Catalysed by aldehyde dehydrogenase: B841_06270.
* Ethanol <=> Acetaldehyde. Ethanol + NADP+ <=> Acetaldehyde + NADPH + H+ (R00746, EC 1.1.1.2). Catalysed by alcohol dehydrogenase (NADP+): B841_00965.
* Ethanol <=> Acetaldehyde. Ethanol + NAD+ <=> Acetaldehyde + NADH + H+ (R00754, EC 1.1.1.1). Catalysed by alcohol dehydrogenase, propanol-preferring: B841_00520.
* D-Glucose 1-phosphate <=> alpha-D-Glucose 6-phosphate (R00959, EC 5.4.2.2). Catalysed by phosphoglucomutase: B841_10765.

This pathway is Glycolysis / Gluconeogenesis - Corynebacterium maris.
KEGG pathway cmd00010
Class: Metabolism > Carbohydrate metabolism

Glycolysis is the process of converting glucose into pyruvate and generating small amounts of ATP (energy) and NADH (reducing power). It is a central pathway that produces important precursor metabolites: six-carbon compounds of glucose-6P and fructose-6P and three-carbon compounds of glycerone-P, glyceraldehyde-3P, glycerate-3P, phosphoenolpyruvate, and pyruvate. Acetyl-CoA, another important precursor metabolite, is produced by oxidative decarboxylation of pyruvate. When the enzyme genes of this pathway are examined in completely sequenced genomes, the reaction steps of three-carbon compounds from glycerone-P to pyruvate form a conserved core module, which is found in almost all organisms and which sometimes contains operon structures in bacterial genomes. Gluconeogenesis is a synthesis pathway of glucose from noncarbohydrate precursors. It is essentially a reversal of glycolysis with minor variations of alternative paths.

## Modules complete in this genome
* Glycolysis, core module involving three-carbon compounds (M00002)
* Gluconeogenesis, oxaloacetate => fructose-6P (M00003)
* Glycolysis (Embden-Meyerhof pathway), glucose => pyruvate (M00001)
* Pyruvate oxidation, pyruvate => acetyl-CoA (M00307)
